RNA polymerase - Alkalihalobacillus phoenicis
KEGG pathway aphe03020
Organism: Alkalihalobacillus phoenicis (Prokaryotes > Bacteria > Bacilli > Alkalihalobacillus)
Derived from the reference map by orthology, which does not show that the pathway is active here.
Only part of this genome's gene assignments is listed here.
Class: Genetic Information Processing > Transcription

Genes:
  rpoB (AA0017_18610): DNA-directed RNA polymerase subunit beta [K03043; EC 2.7.7.6]
  rpoC (AA0017_18605): DNA-directed RNA polymerase subunit beta' [K03046; EC 2.7.7.6]
  rpoZ (AA0017_05260): DNA-directed RNA polymerase subunit omega [K03060; EC 2.7.7.6]
